Aeromonas_bestiarum_S19_bc19_testmultiplegenomes (TheMEMOLab/SalmonMicrobialGenomeAtlas_SMGA): Starch and sucrose metabolism
Organism: Aeromonas bestiarum
9 reactions and 9 genes.
The model file names no subsystems; reactions are grouped by the subsystem or pathway that their identifiers have in BiGG, VMH, KEGG or MetaCyc, so a group may be only a fragment of its pathway.

reaction | equation | compartment | EC | gene rule | PMID
R_rxn00222: cellobiose glucohydrolase | H2O + Cellobiose → 2 D-Glucose | cytosol | 3.2.1.21, 3.2.1.74 | Aeromonas_bestiarum_S19_bc19__testmultiplegenomes.RAST.CDS.3566 | -
R_rxn00606: alpha alpha Trehalose 6 phosphate phosphoglucohydrolase | H2O + Alpha,alpha'-Trehalose 6-phosphate ⇌ D-Glucose + D-Glucose 6-phosphate | cytosol | 3.2.1.122, 3.2.1.93 | Aeromonas_bestiarum_S19_bc19__testmultiplegenomes.RAST.CDS.536 or Aeromonas_bestiarum_S19_bc19__testmultiplegenomes.RAST.CDS.2236 | -
R_rxn01132: Maltose phosphate 1 beta D glucosyltransferase | Phosphate + Maltose ⇌ D-Glucose + Beta D Glucose 1 phosphate | cytosol | 2.4.1.8 | Aeromonas_bestiarum_S19_bc19__testmultiplegenomes.RAST.CDS.3763 | -
R_rxn05746: Maltodextrin glucosidase maltotriose | H2O + Maltotriose ⇌ Maltose + D-Glucose | cytosol | 2.4.1.8, 3.2.1.20 | Aeromonas_bestiarum_S19_bc19__testmultiplegenomes.RAST.CDS.1566 | -
R_rxn08126: Amylomaltase maltotriose | Maltose + Maltotriose ⇌ D-Glucose + Maltotetraose | cytosol | 2.4.1.25, 2.4.1.8, 3.2.1.20 | Aeromonas_bestiarum_S19_bc19__testmultiplegenomes.RAST.CDS.2445 | -
R_rxn08127: Amylomaltase maltotetraose | Maltose + Maltotetraose ⇌ D-Glucose + Maltopentaose | cytosol | 2.4.1.25, 2.4.1.8, 3.2.1.20 | Aeromonas_bestiarum_S19_bc19__testmultiplegenomes.RAST.CDS.2445 | -
R_rxn08128: Amylomaltase maltopentaose | Maltose + Maltopentaose ⇌ D-Glucose + Maltohexaose | cytosol | 2.4.1.25, 2.4.1.8, 3.2.1.20 | Aeromonas_bestiarum_S19_bc19__testmultiplegenomes.RAST.CDS.2445 | -
R_rxn00022: maltose glucohydrolase | H2O + Maltose → 2 D-Glucose | cytosol | 3.2.1.20 | Aeromonas_bestiarum_S19_bc19__testmultiplegenomes.RAST.CDS.1566 | -
R_rxn00695: ATP alpha D glucose 1 phosphate adenylyltransferase | ATP + D-Glucose 1-phosphate → Diphosphate + ADPglucose | cytosol | 2.7.7.27 | Aeromonas_bestiarum_S19_bc19__testmultiplegenomes.RAST.CDS.3937 or Aeromonas_bestiarum_S19_bc19__testmultiplegenomes.RAST.CDS.2260 or Aeromonas_bestiarum_S19_bc19__testmultiplegenomes.RAST.CDS.3510 | -

Genes: Aeromonas_bestiarum_S19_bc19__testmultiplegenomes.RAST.CDS.1566, Aeromonas_bestiarum_S19_bc19__testmultiplegenomes.RAST.CDS.3566, Aeromonas_bestiarum_S19_bc19__testmultiplegenomes.RAST.CDS.536, Aeromonas_bestiarum_S19_bc19__testmultiplegenomes.RAST.CDS.2236, Aeromonas_bestiarum_S19_bc19__testmultiplegenomes.RAST.CDS.3937, Aeromonas_bestiarum_S19_bc19__testmultiplegenomes.RAST.CDS.2260, Aeromonas_bestiarum_S19_bc19__testmultiplegenomes.RAST.CDS.3510, Aeromonas_bestiarum_S19_bc19__testmultiplegenomes.RAST.CDS.3763, Aeromonas_bestiarum_S19_bc19__testmultiplegenomes.RAST.CDS.2445